Organism: Homo sapiens
Evidence: text mining, prediction, high-throughput screens or automatic expansion of pathway diagrams; not curated as such by hand

Text-mined or predicted regulation:
- Transcription factors without a cited paper, each regulates transcription of [this gene product]: CEBPA, CTCF, E2F4, EGR1, FOS, FOXA1, GATA2, HNF4A, STAT1 [PAZAR, DoRothEA confidence D]; MBD2 [ReMap, DoRothEA confidence D]; SOX13 [JASPAR, ReMap, DoRothEA confidence C]; TFAP2A [RegNetwork, TRED, DoRothEA confidence D]; ZNF263 [ENCODE-proximal]

Target: NID1
Identifier: P14543
Protein name: Nidogen-1